Organism: Porphyromonas gingivalis ATCC 33277. Proteins placed by automatic annotation (unreviewed entries).

Sub-pathway: (S)-dihydroorotate from bicarbonate
Step 1 of 3: carbamoyl-phosphate synthase (glutamine-hydrolyzing) (EC 6.3.5.5); glutaminase (EC 3.5.1.2). Genes: carA (PGN_1444, B2RKR8)
  hydrogencarbonate + L-glutamine + 2 ATP + H2O = carbamoyl phosphate + L-glutamate + 2 ADP + phosphate + 2 H(+) [RHEA:18633]
  L-glutamine + H2O = L-glutamate + NH4(+) [RHEA:15889]
Step 2 of 3: aspartate carbamoyltransferase (EC 2.1.3.2). Genes: pyrB (PGN_1604, B2RL78)
  carbamoyl phosphate + L-aspartate = N-carbamoyl-L-aspartate + phosphate + H(+) [RHEA:20013]

Sub-pathway: UMP from orotate
Step 1 of 2: orotate phosphoribosyltransferase (EC 2.4.2.10). Genes: pyrE (PGN_1140, B2RJW4)
  orotidine 5'-phosphate + diphosphate = orotate + 5-phospho-alpha-D-ribose 1-diphosphate [RHEA:10380]

Not placed at a step:
Other members. Genes: PGN_0905 (B2RJ79), PGN_1999 (B2RMC2)

Pathway: UMP biosynthesis via de novo pathway (pyrimidine metabolism) in Porphyromonas gingivalis ATCC 33277.
